Molybdopterin biosynthesis in Modestobacter muralis

Class: Cofactor biosynthesis. Proteins placed by automatic annotation (unreviewed entries).

Member: molybdopterin molybdotransferase (EC 2.10.1.1). Genes: GCU67_11650 (A0A6P0EV91), GCU67_17510 (A0A6P0HAR7)
  adenylyl-molybdopterin + molybdate = Mo-molybdopterin + AMP + H(+) [RHEA:35047]
Member: GTP 3',8-cyclase (EC 4.1.99.22). Genes: moaA (GCU67_05650, A0A6P0H3R9)
  GTP + AH2 + S-adenosyl-L-methionine = (8S)-3',8-cyclo-7,8-dihydroguanosine 5'-triphosphate + 5'-deoxyadenosine + L-methionine + A + H(+) [RHEA:49576]
Member: cyclic pyranopterin monophosphate synthase (EC 4.6.1.17). Genes: moaC (GCU67_17505, A0A6P0HAI6)
  (8S)-3',8-cyclo-7,8-dihydroguanosine 5'-triphosphate = cyclic pyranopterin phosphate + diphosphate [RHEA:49580]
Other members. Genes: GCU67_17500 (A0A6P0EWA5)
